Lipoic acid metabolism - Lagopus muta (rock ptarmigan)
KEGG pathway lmut00785
Organism: Lagopus muta (rock ptarmigan) (Eukaryotes > Animals > Birds > Galliformes)
Genes are placed on KEGG's reference pathway by orthology. The organism may not use every step.
Class: Metabolism > Metabolism of cofactors and vitamins

## Pyruvate oxidation, pyruvate => acetyl-CoA (module M00307, complete in this genome)
1. Pyruvate + Thiamin diphosphate => 2-(alpha-Hydroxyethyl)thiamine diphosphate. Pyruvate + Thiamin diphosphate <=> 2-(alpha-Hydroxyethyl)thiamine diphosphate + CO2 (R00014, EC 1.2.4.1). Catalysed by pyruvate dehydrogenase E1 component subunit alpha: PDHA1 (125689421); pyruvate dehydrogenase E1 component subunit beta: PDHB (125698951).
2. 2-(alpha-Hydroxyethyl)thiamine diphosphate + Enzyme N6-(lipoyl)lysine <=> [Dihydrolipoyllysine-residue acetyltransferase] S-acetyldihydrolipoyllysine + Thiamin diphosphate (R03270, EC 1.2.4.1). Catalysed by pyruvate dehydrogenase E1 component subunit alpha: PDHA1; pyruvate dehydrogenase E1 component subunit beta: PDHB.
3. [Dihydrolipoyllysine-residue acetyltransferase] S-acetyldihydrolipoyllysine => Acetyl-CoA + Enzyme N6-(dihydrolipoyl)lysine. Acetyl-CoA + Enzyme N6-(dihydrolipoyl)lysine <=> CoA + [Dihydrolipoyllysine-residue acetyltransferase] S-acetyldihydrolipoyllysine (R02569, EC 2.3.1.12). Catalysed by pyruvate dehydrogenase E2 component (dihydrolipoyllysine-residue acetyltransferase): DLAT (125703545).
* Alternative to steps 1-3: Pyruvate => Acetyl-CoA. Pyruvate + CoA + NAD+ <=> Acetyl-CoA + CO2 + NADH + H+ (R00209, EC 1.2.1.104). Catalysed by pyruvate dehydrogenase E1 component subunit alpha: PDHA1; pyruvate dehydrogenase E1 component subunit beta: PDHB; dihydrolipoyl dehydrogenase: DLD (125693561); pyruvate dehydrogenase E2 component (dihydrolipoyllysine-residue acetyltransferase): DLAT.
4. Enzyme N6-(dihydrolipoyl)lysine <=> Enzyme N6-(lipoyl)lysine. Enzyme N6-(dihydrolipoyl)lysine + NAD+ <=> Enzyme N6-(lipoyl)lysine + NADH + H+ (R07618, EC 1.8.1.4). Catalysed by dihydrolipoyl dehydrogenase: DLD.

## Glycine cleavage system (module M00621, complete in this genome)
1. Glycine + Lipoylprotein <=> [Protein]-S8-aminomethyldihydrolipoyllysine + CO2 (R03425, EC 1.4.4.2). Catalysed by glycine cleavage system P protein (glycine dehydrogenase): GLDC (125686516).
2. [Protein]-S8-aminomethyldihydrolipoyllysine + Tetrahydrofolate <=> Dihydrolipoylprotein + 5,10-Methylenetetrahydrofolate + Ammonia (R04125, EC 2.1.2.10). Catalysed by glycine cleavage system T protein (aminomethyltransferase): AMT (125698577).
3. Dihydrolipoylprotein <=> Lipoylprotein. Dihydrolipoylprotein + NAD+ <=> Lipoylprotein + NADH + H+ (R03815, EC 1.8.1.4). Catalysed by dihydrolipoyl dehydrogenase: DLD.
4. From the substrate of step 2: Glycine + Tetrahydrofolate => Ammonia + 5,10-Methylenetetrahydrofolate. Glycine + Tetrahydrofolate + NAD+ <=> 5,10-Methylenetetrahydrofolate + Ammonia + CO2 + NADH + H+ (R01221, EC 1.4.1.27). Catalysed by glycine cleavage system P protein (glycine dehydrogenase): GLDC; dihydrolipoyl dehydrogenase: DLD; glycine cleavage system T protein (aminomethyltransferase): AMT; glycine cleavage system H protein: GCSH (125699052).

## Lipoic acid biosynthesis, animals and bacteria, octanoyl-ACP => dihydrolipoyl-H => dihydrolipoyl-E2 (module M00883, complete in this genome)
1. Octanoyl-[acp] => [Glycine cleavage system H]-N6-octanoyl-L-lysine. Octanoyl-[acp] + Glycine cleavage system H <=> [Glycine cleavage system H]-N6-octanoyl-L-lysine + Acyl-carrier protein (R12428, EC 2.3.1.181). Catalysed by lipoyl(octanoyl) transferase 2: LIPT2 (125688082).
2. [Glycine cleavage system H]-N6-octanoyl-L-lysine => Dihydrolipoylprotein. [Glycine cleavage system H]-N6-octanoyl-L-lysine + [Fe-S] cluster scaffold protein carrying a [4Fe-4S]2+ cluster + 2 S-Adenosyl-L-methionine + 2 Reduced [2Fe-2S] ferredoxin + 8 H+ <=> Dihydrolipoylprotein + [Fe-S] cluster scaffold protein + 2 Hydrogen sulfide + 4 Fe2+ + 2 L-Methionine + 2 5'-Deoxyadenosine + 2 Oxidized [2Fe-2S] ferredoxin (R12424, EC 2.8.1.8). Catalysed by lipoyl synthase: LIAS (125692220).
3. Dihydrolipoylprotein => Enzyme N6-(dihydrolipoyl)lysine. Dihydrolipoylprotein + Lipoyl-carrier protein E2 <=> Glycine cleavage system H + Enzyme N6-(dihydrolipoyl)lysine (R12432, EC 2.3.1.204). Catalysed by lipoyltransferase 1: LIPT1 (125700727).

## Lipoic acid biosynthesis, plants and bacteria, octanoyl-ACP => dihydrolipoyl-E2/H (module M00881, partly present)
1. Octanoyl-[acp] => [Lipoyl-carrier protein E2]-N6-octanoyl-L-lysine. Octanoyl-[acp] + Lipoyl-carrier protein E2 <=> [Lipoyl-carrier protein E2]-N6-octanoyl-L-lysine + Acyl-carrier protein (R12427, EC 2.3.1.181). Catalysed by lipoyltransferase 1: LIPT1.
2. [Lipoyl-carrier protein E2]-N6-octanoyl-L-lysine => Enzyme N6-(dihydrolipoyl)lysine. [Lipoyl-carrier protein E2]-N6-octanoyl-L-lysine + [Fe-S] cluster scaffold protein carrying a [4Fe-4S]2+ cluster + 2 S-Adenosyl-L-methionine + 2 Reduced [2Fe-2S] ferredoxin + 8 H+ <=> Enzyme N6-(dihydrolipoyl)lysine + [Fe-S] cluster scaffold protein + 2 Hydrogen sulfide + 4 Fe2+ + 2 L-Methionine + 2 5'-Deoxyadenosine + 2 Oxidized [2Fe-2S] ferredoxin (R12423, EC 2.8.1.8). Catalysed by lipoyl synthase: LIAS.
3. From the substrate of step 1: Octanoyl-[acp] => [Glycine cleavage system H]-N6-octanoyl-L-lysine. Reaction R12428 (LIPT2), as in step 1 of module M00883.
4. [Glycine cleavage system H]-N6-octanoyl-L-lysine => Dihydrolipoylprotein. Reaction R12424 (LIAS), as in step 2 of module M00883.

## Further reactions
* Links Enzyme N6-(dihydrolipoyl)lysine + 2-Methylpropanoyl-CoA and [Dihydrolipoyllysine-residue (2-methylpropanoyl)transferase] S-(2-methylpropanoyl)dihydrolipoyllysine. 2-Methylpropanoyl-CoA + Enzyme N6-(dihydrolipoyl)lysine <=> CoA + [Dihydrolipoyllysine-residue (2-methylpropanoyl)transferase] S-(2-methylpropanoyl)dihydrolipoyllysine (R02662, EC 2.3.1.168). Catalysed by 2-oxoisovalerate dehydrogenase E2 component (dihydrolipoyl transacylase): DBT (125692846).
* Links Enzyme N6-(dihydrolipoyl)lysine + (S)-2-Methylbutanoyl-CoA and [Dihydrolipoyllysine-residue (2-methylpropanoyl)transferase] S-(2-methylbutanoyl)dihydrolipoyllysine. (S)-2-Methylbutanoyl-CoA + Enzyme N6-(dihydrolipoyl)lysine <=> CoA + [Dihydrolipoyllysine-residue (2-methylpropanoyl)transferase] S-(2-methylbutanoyl)dihydrolipoyllysine (R03174, EC 2.3.1.168). Catalysed by 2-oxoisovalerate dehydrogenase E2 component (dihydrolipoyl transacylase): DBT.
* Links Enzyme N6-(dihydrolipoyl)lysine + 3-Methylbutanoyl-CoA and [Dihydrolipoyllysine-residue (2-methylpropanoyl)transferase] S-(3-methylbutanoyl)dihydrolipoyllysine. 3-Methylbutanoyl-CoA + Enzyme N6-(dihydrolipoyl)lysine <=> CoA + [Dihydrolipoyllysine-residue (2-methylpropanoyl)transferase] S-(3-methylbutanoyl)dihydrolipoyllysine (R04097, EC 2.3.1.168). Catalysed by 2-oxoisovalerate dehydrogenase E2 component (dihydrolipoyl transacylase): DBT.
* 2-Oxoglutarate + Thiamin diphosphate => 3-Carboxy-1-hydroxypropyl-ThPP. 2-Oxoglutarate + Thiamin diphosphate <=> 3-Carboxy-1-hydroxypropyl-ThPP + CO2 (R00621, EC 1.2.4.2). Catalysed by 2-oxoglutarate dehydrogenase E1 component: OGDH (125685193), OGDHL (125693622).
* 3-Carboxy-1-hydroxypropyl-ThPP + Enzyme N6-(lipoyl)lysine <=> [Dihydrolipoyllysine-residue succinyltransferase] S-succinyldihydrolipoyllysine + Thiamin diphosphate (R03316, EC 1.2.4.2). Catalysed by 2-oxoglutarate dehydrogenase E1 component: OGDH, OGDHL.
* Links Thiamin diphosphate + 3-Methyl-2-oxobutanoic acid and 2-Methyl-1-hydroxypropyl-ThPP. 3-Methyl-2-oxobutanoic acid + Thiamin diphosphate <=> 2-Methyl-1-hydroxypropyl-ThPP + CO2 (R07599, EC 1.2.4.4). Catalysed by 2-oxoisovalerate dehydrogenase E1 component subunit alpha: BCKDHA (125687537); 2-oxoisovalerate dehydrogenase E1 component subunit beta: BCKDHB (125688645).
* Links 2-Methyl-1-hydroxypropyl-ThPP + Enzyme N6-(lipoyl)lysine and Thiamin diphosphate + [Dihydrolipoyllysine-residue (2-methylpropanoyl)transferase] S-(2-methylpropanoyl)dihydrolipoyllysine. 2-Methyl-1-hydroxypropyl-ThPP + Enzyme N6-(lipoyl)lysine <=> [Dihydrolipoyllysine-residue (2-methylpropanoyl)transferase] S-(2-methylpropanoyl)dihydrolipoyllysine + Thiamin diphosphate (R07600, EC 1.2.4.4). Catalysed by 2-oxoisovalerate dehydrogenase E1 component subunit alpha: BCKDHA; 2-oxoisovalerate dehydrogenase E1 component subunit beta: BCKDHB.
* Links Thiamin diphosphate + 4-Methyl-2-oxopentanoate and 3-Methyl-1-hydroxybutyl-ThPP. 4-Methyl-2-oxopentanoate + Thiamin diphosphate <=> 3-Methyl-1-hydroxybutyl-ThPP + CO2 (R07601, EC 1.2.4.4). Catalysed by 2-oxoisovalerate dehydrogenase E1 component subunit alpha: BCKDHA; 2-oxoisovalerate dehydrogenase E1 component subunit beta: BCKDHB.
* Links 3-Methyl-1-hydroxybutyl-ThPP + Enzyme N6-(lipoyl)lysine and Thiamin diphosphate + [Dihydrolipoyllysine-residue (2-methylpropanoyl)transferase] S-(3-methylbutanoyl)dihydrolipoyllysine. 3-Methyl-1-hydroxybutyl-ThPP + Enzyme N6-(lipoyl)lysine <=> [Dihydrolipoyllysine-residue (2-methylpropanoyl)transferase] S-(3-methylbutanoyl)dihydrolipoyllysine + Thiamin diphosphate (R07602, EC 1.2.4.4). Catalysed by 2-oxoisovalerate dehydrogenase E1 component subunit alpha: BCKDHA; 2-oxoisovalerate dehydrogenase E1 component subunit beta: BCKDHB.
* Links Thiamin diphosphate + (S)-3-Methyl-2-oxopentanoic acid and 2-Methyl-1-hydroxybutyl-ThPP. (S)-3-Methyl-2-oxopentanoic acid + Thiamin diphosphate <=> 2-Methyl-1-hydroxybutyl-ThPP + CO2 (R07603, EC 1.2.4.4). Catalysed by 2-oxoisovalerate dehydrogenase E1 component subunit alpha: BCKDHA; 2-oxoisovalerate dehydrogenase E1 component subunit beta: BCKDHB.
* Links 2-Methyl-1-hydroxybutyl-ThPP + Enzyme N6-(lipoyl)lysine and Thiamin diphosphate + [Dihydrolipoyllysine-residue (2-methylpropanoyl)transferase] S-(2-methylbutanoyl)dihydrolipoyllysine. 2-Methyl-1-hydroxybutyl-ThPP + Enzyme N6-(lipoyl)lysine <=> [Dihydrolipoyllysine-residue (2-methylpropanoyl)transferase] S-(2-methylbutanoyl)dihydrolipoyllysine + Thiamin diphosphate (R07604, EC 1.2.4.4). Catalysed by 2-oxoisovalerate dehydrogenase E1 component subunit alpha: BCKDHA; 2-oxoisovalerate dehydrogenase E1 component subunit beta: BCKDHB.
* Thiamin diphosphate + 2-Oxoadipate => 4-Carboxy-1-hydroxybutyryl-ThPP. 2-Oxoadipate + Thiamin diphosphate <=> 4-Carboxy-1-hydroxybutyryl-ThPP + CO2 (R13166, EC 1.2.4.-). Catalysed by 2-oxoadipate dehydrogenase E1 component: DHTKD1 (125701211).
* 4-Carboxy-1-hydroxybutyryl-ThPP + Enzyme N6-(lipoyl)lysine <=> [Dihydrolipoyllysine-residue succinyltransferase] S-glutaryldihydrolipoyllysine + Thiamin diphosphate (R13167, EC 1.2.4.-). Catalysed by 2-oxoadipate dehydrogenase E1 component: DHTKD1.
* [Dihydrolipoyllysine-residue succinyltransferase] S-glutaryldihydrolipoyllysine => Enzyme N6-(dihydrolipoyl)lysine + Glutaryl-CoA. Glutaryl-CoA + Enzyme N6-(dihydrolipoyl)lysine <=> CoA + [Dihydrolipoyllysine-residue succinyltransferase] S-glutaryldihydrolipoyllysine (R02571, EC 2.3.1.61). Catalysed by 2-oxoglutarate dehydrogenase E2 component (dihydrolipoamide succinyltransferase): DLST (125694893).
* [Dihydrolipoyllysine-residue succinyltransferase] S-succinyldihydrolipoyllysine => Succinyl-CoA + Enzyme N6-(dihydrolipoyl)lysine. Succinyl-CoA + Enzyme N6-(dihydrolipoyl)lysine <=> CoA + [Dihydrolipoyllysine-residue succinyltransferase] S-succinyldihydrolipoyllysine (R02570, EC 2.3.1.61). Catalysed by 2-oxoglutarate dehydrogenase E2 component (dihydrolipoamide succinyltransferase): DLST.
* Lipoyl-AMP => Enzyme N6-(lipoyl)lysine. Lipoyl-AMP + Lipoyl-carrier protein E2 <=> Enzyme N6-(lipoyl)lysine + AMP (R12450). Catalysed by lipoyltransferase 1: LIPT1.

## Modules complete in this genome
* Glycine cleavage system (M00621)
* Pyruvate oxidation, pyruvate => acetyl-CoA (M00307)
* Lipoic acid biosynthesis, eukaryotes, octanoyl-ACP => dihydrolipoyl-H (M00882)
* Lipoic acid biosynthesis, animals and bacteria, octanoyl-ACP => dihydrolipoyl-H => dihydrolipoyl-E2 (M00883)
